Organism: Cellulomonas carbonis T26. Proteins placed by automatic annotation (unreviewed entries).

Sub-pathway: L-glutamate 5-semialdehyde from L-glutamate
Step 1 of 2: glutamate 5-kinase (EC 2.7.2.11). Genes: proB (N868_04430, A0A0A0BN47)
  L-glutamate + ATP = L-glutamyl 5-phosphate + ADP [RHEA:14877]
Step 2 of 2: glutamate-5-semialdehyde dehydrogenase (EC 1.2.1.41). Genes: proA (N868_04425, A0A0A0BMB6)
  L-glutamate 5-semialdehyde + phosphate + NADP(+) = L-glutamyl 5-phosphate + NADPH + H(+) [RHEA:19541]

Sub-pathway: L-proline from L-glutamate 5-semialdehyde
Step 1 of 1: pyrroline-5-carboxylate reductase (EC 1.5.1.2). Genes: proC (N868_06545, A0A0A0BVT2)
  L-proline + NAD(+) = (S)-1-pyrroline-5-carboxylate + NADH + 2 H(+) [RHEA:14105]
  L-proline + NADP(+) = (S)-1-pyrroline-5-carboxylate + NADPH + 2 H(+) [RHEA:14109]

Not placed at a step:
Other members. Genes: rocD (N868_15850, A0A0A0BQS6)

Pathway: L-proline biosynthesis (amino-acid biosynthesis) in Cellulomonas carbonis T26.
